# Degradation of flavonoids - Tsukamurella pulmonis
KEGG pathway tpul00946
Organism: Tsukamurella pulmonis (Prokaryotes > Bacteria > Actinomycetota > Tsukamurella)
Projected from a reference pathway through KEGG orthologs, so not all of it need apply to this organism.
Class: Metabolism > Biosynthesis of other secondary metabolites

## Reactions
* Daidzin => Daidzein. Daidzin + H2O <=> Daidzein + beta-D-Glucose (R13051, EC 3.2.1.21). Catalysed by beta-glucosidase: TPB0596_30580.
* Genistin => Genistein. Genistin + H2O <=> Genistein + beta-D-Glucose (R13052, EC 3.2.1.21). Catalysed by beta-glucosidase: TPB0596_30580.
* Isoquercitrin => Quercetin. Isoquercitrin + H2O <=> Quercetin + beta-D-Glucose (R13065, EC 3.2.1.21). Catalysed by beta-glucosidase: TPB0596_30580.
* Naringenin 7-O-beta-D-glucoside => Naringenin. Naringenin 7-O-beta-D-glucoside + H2O <=> Naringenin + beta-D-Glucose (R13081, EC 3.2.1.21). Catalysed by beta-glucosidase: TPB0596_30580.
